Organism: Trochodendron aralioides
Source: MapMan bin assignment (PLAZA 5.0)

Genes assigned to this bin (5):
TAR636G2815, TAR376G0708, TAR628G1002, TAR381G1509, TAR629G0081

MapMan bin: Chromatin organisation > organelle machinery > SWI-B chromatin-remodeling complexes > component SWIB
Identifier: 12.6.1.1
Parent bin: Chromatin organisation > organelle machinery > SWI-B chromatin-remodeling complexes
